Organism: Oryza meridionalis
Source: OmeridionalisCyc enzyme list, placed on PMN pathways by enzyme name (computationally predicted pathway/genome database)

Reactions in order:
1. H+ + H2O + cytidine => uridine + ammonium (EC 3.5.4.5)
   no enzyme is linked to this step in the database
2. uridine + H2O => D-ribofuranose + uracil (EC 3.2.2.3)
   enzyme: uridine nucleosidase, encoded by OMERI08G18320

Genes (1): OMERI08G18320

The pathway described above is: pyrimidine ribonucleosides salvage II

Identifier: PWY-6556
Pathway class: Pyrimidine Nucleotide Salvage; Pyrimidine Ribonucleoside Degradation
Part of: superpathway of pyrimidine ribonucleosides salvage
Evidence in the reference record: experimental

Summary (from the reference record of this pathway):
In plants, the pyrimidine nucleoside cytidine is first deaminated by cytidine deaminase to uridine [PMID 10024464, 10469156]. Uridine, also a pyrimidine nucleoside, is hydrolyzed by uridine nucleosidase to free the pyrimidine base uracil by removal of the sugar ribose group [PMID 19293370]. Both uracil and uridine can be scavenged to pyrimidine nucleotide via a salvage pathway. Alternatively, uracil can be further degraded to beta-alanine by releasing NH3 and CO2 in a three step reductive pathway (uracil degradation II (reductive)). Beta-alanine is a precursor of pentothenate and coenzyme A. In contrast, in E. coli and mammals, uridine is converted by uridine phosphorylase to the free uracil base and a phosphorylated ribose (pyrimidine ribonucleosides degradation I).
